L-phenylalanine biosynthesis in Terriglobus saanensis SP1PR4

Class: Amino-acid biosynthesis. Proteins placed by automatic annotation (unreviewed entries).

Sub-pathway: phenylpyruvate from prephenate
Step 1 of 1: prephenate dehydratase (EC 4.2.1.51). Genes: pheA (AciPR4_1171, E8UYB1)
  prephenate + H(+) = 3-phenylpyruvate + CO2 + H2O [RHEA:21648]
